EMBL GEMs Saccharomonospora marina XMU15: Alanine and Aspartate Metabolism
Organism: Saccharomonospora marina XMU15
6 reactions and 11 genes.
The model file names no subsystems; reactions are grouped by the subsystem or pathway that their identifiers have in BiGG, VMH, KEGG or MetaCyc, so a group may be only a fragment of its pathway.

1. Alanine racemase (ALAR), EC 5.1.1.1
   L-Alanine <-> D-Alanine  (cytosol)
   Genes: WP_009152434.1

2. D-Amino acid dehydrogenase (DAAD), EC 1.4.99.1
   D-Alanine + FAD + H2O -> FADH2 + Ammonium + Pyruvate  (cytosol)
   Genes: WP_009153619.1

3. L-alanine transaminase (ALATA_L), EC 2.6.1.2
   2-Oxoglutarate + L-Alanine <-> L-Glutamate + Pyruvate  (cytosol)
   Genes: WP_009152607.1 or WP_009157265.1

4. Aspartate transaminase (ASPTA), EC 2.6.1.1
   2-Oxoglutarate + L-Aspartate <-> L-Glutamate + Oxaloacetate  (cytosol)
   Genes: WP_009152173.1 or WP_009152347.1 or WP_009157081.1

5. Asparagine synthase (glutamine-hydrolysing) (ASNS1), EC 6.3.5.4
   L-Aspartate + ATP + L-Glutamine + H2O -> AMP + L-Asparagine + L-Glutamate + H+ + Diphosphate  (cytosol)
   Genes: WP_009152295.1 or WP_009153128.1 or WP_083840836.1

6. L-aspartate oxidase (ASPO1), EC 1.4.3.2
   L-Aspartate + H2O + O2 -> Hydrogen peroxide + Ammonium + Oxaloacetate  (cytosol)
   Genes: WP_009153155.1

Genes: WP_009152434.1, WP_009152607.1, WP_009157265.1, WP_009152295.1, WP_009153128.1, WP_083840836.1, WP_009153155.1, WP_009152173.1, WP_009152347.1, WP_009157081.1, WP_009153619.1